Heme O biosynthesis in Thiomonas delicata

Class: Porphyrin-containing compound metabolism. Proteins placed by automatic annotation (unreviewed entries).

Sub-pathway: heme O from protoheme
Step 1 of 1: heme o synthase (EC 2.5.1.141). Genes: ctaB (THIARS_60414, A0A238D374)
  heme b + (2E,6E)-farnesyl diphosphate + H2O = Fe(II)-heme o + diphosphate [RHEA:28070]
